Lipid metabolism > fatty acid synthesis
Arabidopsis thaliana, MapMan bin assignment (Mercator4 X4, Ensembl Plants 39)

Identifier: 5.1
Parent bin: Lipid metabolism
Child terms with annotated genes: Lipid metabolism > fatty acid synthesis > citrate shuttle (13); Lipid metabolism > fatty acid synthesis > phosphoenolpyruvate translocator (1); Lipid metabolism > fatty acid synthesis > acetyl-CoA generation (3); Lipid metabolism > fatty acid synthesis > acetyl-CoA carboxylation (10); Lipid metabolism > fatty acid synthesis > plastidial Type II fatty acid synthase (ptFAS) system (10); Lipid metabolism > fatty acid synthesis > mitochondrial Type II fatty acid synthase (mtFAS) system (5); Lipid metabolism > fatty acid synthesis > fatty acid chain termination (3); Lipid metabolism > fatty acid synthesis > stearoyl-ACP desaturase (5); Lipid metabolism > fatty acid synthesis > fatty acid desaturation and elongation (35)

Lipid metabolism > fatty acid synthesis > citrate shuttle (13):
AT4G05590, NADP-ME2, ACLA-2, NADP-ME3, ACLB-1, NADP-ME1, ACLB-2, c-NAD-MDH3, ACLA-3, AT4G14695, c-NAD-MDH2, ACLA-1, AT5G20090

Lipid metabolism > fatty acid synthesis > phosphoenolpyruvate translocator (1):
PPT2

Lipid metabolism > fatty acid synthesis > acetyl-CoA generation (3):
- ACS (acetyl-CoA synthetase)
- LPD1 (lipoamide dehydrogenase 1)
- AT4G04320 (malonyl-CoA decarboxylase family protein)

Lipid metabolism > fatty acid synthesis > acetyl-CoA carboxylation (10):
- BCCP2 (biotin carboxyl carrier protein 2)
- CAC1 (chloroplastic acetylcoenzyme A carboxylase 1)
- AT3G15690 (Single hybrid motif superfamily protein)
- ACC1 (acetyl-CoA carboxylase 1)
- AT1G52670 (Single hybrid motif superfamily protein)
- AT3G56130 (biotin/lipoyl attachment domain-containing protein)
- ACC2 (acetyl-CoA carboxylase 2)
- CAC3 (acetyl Co-enzyme a carboxylase carboxyltransferase alpha subunit)
- CAC2 (acetyl Co-enzyme a carboxylase biotin carboxylase subunit)
- accD (acetyl-CoA carboxylase beta subunit)

Lipid metabolism > fatty acid synthesis > plastidial Type II fatty acid synthase (ptFAS) system (10):
- ACP2 (acyl carrier protein 2)
- ACP1 (acyl carrier protein 1)
- KAS III (3-ketoacyl-acyl carrier protein synthase III)
- KASI (3-ketoacyl-acyl carrier protein synthase I)
- MOD1 (NAD(P)-binding Rossmann-fold superfamily protein)
- ACP4 (acyl carrier protein 4)
- ACP5 (acyl carrier protein 5)
- ACP3 (acyl carrier protein 3)
- FAB1 (fatty acid biosynthesis 1)
- AT2G22230 (Thioesterase superfamily protein)

Lipid metabolism > fatty acid synthesis > mitochondrial Type II fatty acid synthase (mtFAS) system (5):
- AT2G02765 (L-aminoadipate-semialdehyde dehydrogenase-phosphopantetheinyl transferase)
- AT3G11470 (4'-phosphopantetheinyl transferase superfamily)
- mtACP3 (mitochondrial acyl carrier protein 3)
- EMB3147 (EMBRYO DEFECTIVE 3147)
- AT5G60335 (hydroxyacyl-thioester dehydratase type-like protein)

Lipid metabolism > fatty acid synthesis > fatty acid chain termination (3):
- AT4G13050 (Acyl-ACP thioesterase)
- FaTA (fatA acyl-ACP thioesterase)
- FATB (fatty acyl-ACP thioesterases B)

Lipid metabolism > fatty acid synthesis > stearoyl-ACP desaturase (5):
- AT3G02620 (Plant stearoyl-acyl-carrier-protein desaturase family protein)
- AT3G02610 (plant stearoyl-acyl-carrier desaturase family protein)
- AT5G16230 (Plant stearoyl-acyl-carrier-protein desaturase family protein)
- SSI2 (Plant stearoyl-acyl-carrier-protein desaturase family protein)
- AT5G16240 (Plant stearoyl-acyl-carrier-protein desaturase family protein)

Lipid metabolism > fatty acid synthesis > fatty acid desaturation and elongation (35):
- AT1G62190 (Kua-ubiquitin conjugating enzyme hybrid localization domain-containing protein)
- AT1G06360 (Fatty acid desaturase family protein)
- AT3G23840 (HXXXD-type acyl-transferase family protein)
- KCS20 (3-ketoacyl-CoA synthase 20)
- KCR1 (beta-ketoacyl reductase 1)
- CER2 (HXXXD-type acyl-transferase family protein)
- KCS17 (3-ketoacyl-CoA synthase 17)
- KCS15 (3-ketoacyl-CoA synthase 15)
- KCS21 (3-ketoacyl-CoA synthase 21)
- FAD3 (fatty acid desaturase 3)
- KCS14 (3-ketoacyl-CoA synthase 14)
- KCS12 (3-ketoacyl-CoA synthase 12)
- KCS6 (3-ketoacyl-CoA synthase 6)
- FAD8 (fatty acid desaturase 8)
- KCS13 (3-ketoacyl-CoA synthase 13)
- KCS16 (3-ketoacyl-CoA synthase 16)
- KCS3 (3-ketoacyl-CoA synthase 3)
- AT1G06120 (Fatty acid desaturase family protein)
- AT4G13840 (HXXXD-type acyl-transferase family protein)
- PAS2 (Protein-tyrosine phosphatase-like, PTPLA)
- ADS1
- ADS2 (16:0delta9 desaturase 2)
- KCR2 (beta-ketoacyl reductase 2)
- KCS9 (3-ketoacyl-CoA synthase 9)
- AT2G22890 (Kua-ubiquitin conjugating enzyme hybrid localization domain-containing protein)
- FAD5 (fatty acid desaturase 5)
- KCS18 (3-ketoacyl-CoA synthase 18)
- KCS19 (3-ketoacyl-CoA synthase 19)
- KCS8 (3-ketoacyl-CoA synthase 8)
- AT3G15870 (Fatty acid desaturase family protein)
- AT1G06100 (Fatty acid desaturase family protein)
- AT1G06090 (Fatty acid desaturase family protein)
- FAD2 (fatty acid desaturase 2)
- KCS7 (3-ketoacyl-CoA synthase 7)
- ADS4 (Fatty acid desaturase family protein)
